PDGFRB
Organism: Macaca mulatta

Ligands in cell-cell communication lists:
1. LRIG2: listed by ConnectomeDB2025; inferred from the human pair; PMID 30015847
2. PDGFB: listed by ConnectomeDB2025; inferred from the human pair; PMID 11903042
3. PDGFC: listed by ConnectomeDB2025; inferred from the human pair; PMID 19795151
4. PDGFD: listed by ConnectomeDB2025; inferred from the human pair; PMID 14514732
5. VEGFA: listed by ConnectomeDB2025; inferred from the human pair; PMID 29180757